Organism: Mycobacterium lacus. Proteins placed by automatic annotation (unreviewed entries).

Sub-pathway: UDP-alpha-D-glucuronate from UDP-alpha-D-glucose
Step 1 of 1: UDP-glucose 6-dehydrogenase (EC 1.1.1.22). Genes: udgA (MLAC_38590, A0A1X1YBD0)
  UDP-alpha-D-glucose + 2 NAD(+) + H2O = UDP-alpha-D-glucuronate + 2 NADH + 3 H(+) [RHEA:23596]

Pathway: UDP-alpha-D-glucuronate biosynthesis (nucleotide-sugar biosynthesis) in Mycobacterium lacus.
